# Coenzyme metabolism > tetrapyrrol biosynthesis > 5-aminolevulinic acid formation > glutamyl-tRNA synthetase

Organism: Cyanidioschyzon merolae
Source: MapMan bin assignment (Mercator4 X4, Ensembl Plants 39)

Genes assigned to this bin (1):
- CYME_CMS192C (glutamate--tRNA ligase, chloroplast or mitochondrial)

Identifier: 7.12.1.1
Parent bin: Coenzyme metabolism > tetrapyrrol biosynthesis > 5-aminolevulinic acid formation
